Organism: Leptothrix cholodnii SP-6, genome GCF_000019785.1 (Betaproteobacteria); 1 of 6 orthologous groups of one pathway present.

- RnfB, Na+-translocating ferredoxin:NAD+ oxidoreductase RNF, RnfB subunit (COG2878; EC 7.2.1.2): LCHO_RS14870 (WP_012347991.1, 224 aa)
  2 reduced [2Fe-2S]-[ferredoxin] + Na(+)(in) + NAD(+) + H(+) = 2 oxidized [2Fe-2S]-[ferredoxin] + Na(+)(out) + NADH
Not found in this genome: RnfA (COG4657), RnfC (COG4656), RnfD (COG4658), RnfE (COG4660), RnfG (COG4659)

Pathway or system: Na+-translocating Fd:NADH oxidoreductase.
